Heparan sulfate biosynthesis in Struthidea cinerea

Class: Glycan metabolism. Proteins placed by automatic annotation (unreviewed entries).

Member: [heparan sulfate]-glucosamine N-sulfotransferase (EC 2.8.2.8). Genes: Ndst1 (STRCIN_R13632, A0A7K8FJN5)
  alpha-D-glucosaminyl-[heparan sulfate](n) + 3'-phosphoadenylyl sulfate = N-sulfo-alpha-D-glucosaminyl-[heparan sulfate](n) + adenosine 3',5'-bisphosphate + 2 H(+) [RHEA:21980]
Member: protein xylosyltransferase (EC 2.4.2.26). Genes: Xylt1 (STRCIN_R09034, A0A7K8F6R9), Xylt2 (STRCIN_R07930, A0A7K8FT80)
  L-seryl-[protein] + UDP-alpha-D-xylose = 3-O-(beta-D-xylosyl)-L-seryl-[protein] + UDP + H(+) [RHEA:50192]
Other members. Genes: Ndst3 (STRCIN_R10034, A0A7K8F154), Ndst4 (STRCIN_R02502, A0A7K8FTI7), Ndst2 (STRCIN_R12327, A0A7K8FTT6)
